GDP-L-fucose biosynthesis via de novo pathway in Stieleria bergensis

Class: Nucleotide-sugar biosynthesis. Proteins placed by automatic annotation (unreviewed entries).

Sub-pathway: GDP-L-fucose from GDP-alpha-D-mannose
Step 2 of 2: GDP-L-fucose synthase (EC 1.1.1.271). Genes: fcl (SV7mr_16610, A0A517SSP9)
  GDP-beta-L-fucose + NADP(+) = GDP-4-dehydro-alpha-D-rhamnose + NADPH + H(+) [RHEA:18885]
